Wnt3a
Organism: Mus musculus (translated from human by orthology)
Identifier: P27467
Protein name: Protein Wnt-3a

Regulation collected from pathway and interaction resources:
- Wls (Protein wntless homolog) activates Wnt3a [HINT, IntAct, SIGNOR; PMID 22784633, 24768165, 33961781, 34315898, 20826466]
- Dkk1 (Dickkopf-related protein 1) inhibits Wnt3a [ACSN, CellChatDB-cofactors, NetPath; PMID 11448771, 17804805, 22807036, 19339249]
- Porcn (Protein-serine O-palmitoleoyltransferase porcupine) activates Wnt3a [CellChatDB-cofactors, HINT, HPRD, SIGNOR, Wang; PMID 35831507, 10866835, 20826466]
- Frzb (Secreted frizzled-related protein 3) inhibits Wnt3a [CellChatDB-cofactors, CellPhoneDB, NetPath; PMID 17462603]
- Gpc4 (Glypican-4) activates Wnt3a [SIGNOR; PMID 22302992]
- Ryk (Inactive tyrosine-protein kinase RYK) acts on Wnt3a [HPRD, NetPath, PhosphoPoint, SPIKE; PMID 15454084]
- Sfrp1 (Secreted frizzled-related protein 1) inhibits Wnt3a [CellChatDB-cofactors, CellPhoneDB, NetPath, Wang; PMID 17462603]
- Sfrp2 (Secreted frizzled-related protein 2) inhibits Wnt3a [CellChatDB-cofactors, CellPhoneDB, NetPath, Wang; PMID 17462603]
- Wif1 (Wnt inhibitory factor 1) inhibits Wnt3a [CellChatDB-cofactors, CellPhoneDB, NetPath, Wang; PMID 19755491]
- Signalling regulators without a cited paper, each activates Wnt3a: Atp6v0a4, Atp6v0d1, Atp6v0d2, Atp6v1b1, Atp6v1d, Atp6v1f, Atp6v1g1, Atp6v1g2, Atp6v1g3, Atp6v1h, Gli1, Gli2, Gli3 [Wang]; Rspo1, Rspo2, Rspo3, Rspo4 [CellChatDB-cofactors]
- Signalling regulators without a cited paper, each inhibits Wnt3a: Cer1, Sfrp4, Sfrp5 [CellChatDB-cofactors, CellPhoneDB, Wang]; Csnk1g1 [Wang]; Dkk2, Dkk4, Draxin, Igfbp4, Notum, Serpinf1, Sost, Sostdc1 [CellChatDB-cofactors]
- Erg (Transcriptional regulator ERG) induces transcription of Wnt3a [SIGNOR; PMID 23913826]
- Foxq1 (Forkhead box protein Q1) induces transcription of Wnt3a [TRRUST, DoRothEA confidence D; PMID 20145154]
- Msx2 (Homeobox protein MSX-2) induces transcription of Wnt3a [ExTRI, NTNU.Curated; PMID 21514273]
- Prdm14 (PR domain zinc finger protein 14) regulates transcription of Wnt3a [PAZAR, ReMap, DoRothEA confidence B; PMID 20953172]
- Binding partners, no direction known: Wnt3a [HPRD, NetPath; PMID 10557084, 15388793, 15454084, 17117926, 17462603, 18762249, 19020754, 19339249, 19755491, 19910923, 20093360]